Gut microbiome atlas model msp_1743: Phenylalanine metabolism
Organism: unclassified Christensenellaceae-Catabacteriaceae (metagenomic species pangenome msp_1743)
4 reactions.
The model file names no subsystems; reactions are grouped by the subsystem or pathway that their identifiers have in BiGG, VMH, KEGG or MetaCyc, so a group may be only a fragment of its pathway.

1. acetaldehyde:NAD+ oxidoreductase (CoA-acetylating), EC 1.2.1.10
   NAD + CoA + Acetaldehyde => NADH + Acetyl-CoA + H+  (cytosol)

2. L-Phenylalanine:2-oxoglutarate aminotransferase, EC 2.6.1.1, 2.6.1.1, 2.6.1.9, 2.6.1.5, 2.6.1.57, 2.6.1.58, 2.6.1.9
   2-Oxoglutarate + L-Phenylalanine <=> L-Glutamate + Phenylpyruvate  (cytosol)

3. Phenylpyruvate keto-enol-isomerase, EC 5.3.2.1
   enol-Phenylpyruvate => Phenylpyruvate  (cytosol)

4. Phenylpropanoate:NAD+ delta2-oxidoreductase, EC 1.3.1.31
   NADH + H+ + (E)-Cinnamate => NAD + Phenylpropanoate  (cytosol)